augustus_masked-scaffold01053-abinit-gene-0.10 targets (part 4 of 4)
Castanea mollissima, PlantRegMap

Genes with the motif in their promoter, continued:
maker-scaffold06455-snap-gene-0.18, maker-scaffold06460-snap-gene-0.14, maker-scaffold06465-snap-gene-0.14, maker-scaffold06494-snap-gene-0.10, maker-scaffold06515-snap-gene-0.17, maker-scaffold06544-augustus-gene-0.15, maker-scaffold06562-snap-gene-0.23, maker-scaffold06627-snap-gene-0.16, maker-scaffold06691-snap-gene-0.14, maker-scaffold06727-snap-gene-0.19, maker-scaffold06730-augustus-gene-0.21, maker-scaffold06816-augustus-gene-0.7, maker-scaffold06835-snap-gene-0.19, maker-scaffold06878-augustus-gene-0.8, maker-scaffold06885-augustus-gene-0.11, maker-scaffold06900-snap-gene-0.15, maker-scaffold06942-snap-gene-0.15, maker-scaffold06991-snap-gene-0.13, maker-scaffold07006-snap-gene-0.13, maker-scaffold07020-snap-gene-0.8, maker-scaffold07040-augustus-gene-0.11, maker-scaffold07062-augustus-gene-0.16, maker-scaffold07075-augustus-gene-0.8, maker-scaffold07117-augustus-gene-0.11, maker-scaffold07128-augustus-gene-0.10,
maker-scaffold07175-augustus-gene-0.11, maker-scaffold07216-snap-gene-0.10, maker-scaffold07251-augustus-gene-0.9, maker-scaffold07290-snap-gene-0.13, maker-scaffold07292-snap-gene-0.4, maker-scaffold07319-augustus-gene-0.8, maker-scaffold07326-augustus-gene-0.11, maker-scaffold07392-augustus-gene-0.8, maker-scaffold07400-augustus-gene-0.4, maker-scaffold07430-augustus-gene-0.10, maker-scaffold07443-snap-gene-0.9, maker-scaffold07511-augustus-gene-0.7, maker-scaffold07538-snap-gene-0.18, maker-scaffold07541-snap-gene-0.17, maker-scaffold07559-snap-gene-0.17, maker-scaffold07571-snap-gene-0.11, maker-scaffold07582-augustus-gene-0.11, maker-scaffold07644-augustus-gene-0.11, maker-scaffold07644-snap-gene-0.12, maker-scaffold07693-snap-gene-0.19, maker-scaffold07735-augustus-gene-0.17, maker-scaffold07782-augustus-gene-0.11, maker-scaffold07835-snap-gene-0.14, maker-scaffold07854-snap-gene-0.23, maker-scaffold07877-augustus-gene-0.10,
maker-scaffold07897-snap-gene-0.9, maker-scaffold07918-snap-gene-0.10, maker-scaffold07945-snap-gene-0.13, maker-scaffold08031-augustus-gene-0.5, maker-scaffold08032-snap-gene-0.9, maker-scaffold08073-snap-gene-0.17, maker-scaffold08096-snap-gene-0.22, maker-scaffold08149-augustus-gene-0.6, maker-scaffold08156-augustus-gene-0.10, maker-scaffold08222-augustus-gene-0.10, maker-scaffold08240-augustus-gene-0.10, maker-scaffold08244-snap-gene-0.19, maker-scaffold08278-augustus-gene-0.11, maker-scaffold08299-augustus-gene-0.10, maker-scaffold08386-augustus-gene-0.7, maker-scaffold08431-augustus-gene-0.10, maker-scaffold08448-augustus-gene-0.9, maker-scaffold08547-snap-gene-0.11, maker-scaffold08602-augustus-gene-0.9, maker-scaffold08619-augustus-gene-0.11, maker-scaffold08696-augustus-gene-0.13, maker-scaffold08701-snap-gene-0.7, maker-scaffold08760-augustus-gene-0.10, maker-scaffold08760-augustus-gene-0.9, maker-scaffold08763-augustus-gene-0.11,
maker-scaffold08779-snap-gene-0.12, maker-scaffold08811-augustus-gene-0.6, maker-scaffold08841-augustus-gene-0.2, maker-scaffold08848-snap-gene-0.16, maker-scaffold08866-augustus-gene-0.12, maker-scaffold08873-snap-gene-0.14, maker-scaffold08886-augustus-gene-0.8, maker-scaffold08905-snap-gene-0.8, maker-scaffold08931-snap-gene-0.10, maker-scaffold08947-augustus-gene-0.8, maker-scaffold08947-snap-gene-0.12, maker-scaffold08960-augustus-gene-0.6, maker-scaffold08974-augustus-gene-0.9, maker-scaffold08990-snap-gene-0.9, maker-scaffold09076-augustus-gene-0.11, maker-scaffold09114-augustus-gene-0.4, maker-scaffold09121-snap-gene-0.15, maker-scaffold09123-snap-gene-0.18, maker-scaffold09159-augustus-gene-0.7, maker-scaffold09164-snap-gene-0.14, maker-scaffold09228-snap-gene-0.11, maker-scaffold09280-snap-gene-0.9, maker-scaffold09299-snap-gene-0.12, maker-scaffold09377-augustus-gene-0.7, maker-scaffold09402-snap-gene-0.12,
maker-scaffold09409-augustus-gene-0.6, maker-scaffold09412-snap-gene-0.15, maker-scaffold09432-augustus-gene-0.9, maker-scaffold09479-snap-gene-0.15, maker-scaffold09553-snap-gene-0.8, maker-scaffold09571-snap-gene-0.8, maker-scaffold09573-augustus-gene-0.10, maker-scaffold09600-snap-gene-0.9, maker-scaffold09633-augustus-gene-0.11, maker-scaffold09684-snap-gene-0.7, maker-scaffold10004-snap-gene-0.13, maker-scaffold10036-snap-gene-0.19, maker-scaffold10054-snap-gene-0.9, maker-scaffold10059-snap-gene-0.10, maker-scaffold10063-snap-gene-0.10, maker-scaffold10100-snap-gene-0.18, maker-scaffold10102-snap-gene-0.9, maker-scaffold10127-augustus-gene-0.10, maker-scaffold10140-augustus-gene-0.11, maker-scaffold10184-snap-gene-0.10, maker-scaffold10230-augustus-gene-0.7, maker-scaffold10248-snap-gene-0.5, maker-scaffold10303-snap-gene-0.12, maker-scaffold10325-augustus-gene-0.4, maker-scaffold10360-snap-gene-0.13,
maker-scaffold10362-augustus-gene-0.3, maker-scaffold10426-snap-gene-0.8, maker-scaffold10444-snap-gene-0.14, maker-scaffold10456-augustus-gene-0.12, maker-scaffold10521-augustus-gene-0.8, maker-scaffold10580-snap-gene-0.12, maker-scaffold10619-snap-gene-0.13, maker-scaffold10677-snap-gene-0.9, maker-scaffold10749-augustus-gene-0.5, maker-scaffold10793-augustus-gene-0.8, maker-scaffold10801-snap-gene-0.8, maker-scaffold10820-snap-gene-0.7, maker-scaffold10910-augustus-gene-0.4, maker-scaffold10911-augustus-gene-0.10, maker-scaffold10924-snap-gene-0.7, maker-scaffold10986-snap-gene-0.12, maker-scaffold11119-snap-gene-0.14, maker-scaffold11149-snap-gene-0.8, maker-scaffold11231-snap-gene-0.2, maker-scaffold11271-snap-gene-0.24, maker-scaffold11278-snap-gene-0.7, maker-scaffold11347-augustus-gene-0.10, maker-scaffold11428-snap-gene-0.5, maker-scaffold11477-snap-gene-0.9, maker-scaffold11501-snap-gene-0.16,
maker-scaffold11605-snap-gene-0.13, maker-scaffold11644-snap-gene-0.8, maker-scaffold11691-snap-gene-0.10, maker-scaffold11711-snap-gene-0.9, maker-scaffold11743-snap-gene-0.14, maker-scaffold11777-augustus-gene-0.6, maker-scaffold11791-augustus-gene-0.2, maker-scaffold11793-augustus-gene-0.6, maker-scaffold11820-augustus-gene-0.10, maker-scaffold11883-augustus-gene-0.10, maker-scaffold11897-augustus-gene-0.9, maker-scaffold11923-augustus-gene-0.5, maker-scaffold11950-snap-gene-0.10, maker-scaffold12040-snap-gene-0.9, maker-scaffold12052-augustus-gene-0.5, maker-scaffold12065-snap-gene-0.6, maker-scaffold12068-augustus-gene-0.10, maker-scaffold12075-snap-gene-0.5, maker-scaffold12161-augustus-gene-0.3, maker-scaffold12171-augustus-gene-0.5, maker-scaffold12378-augustus-gene-0.3, maker-scaffold12382-augustus-gene-0.4, maker-scaffold12407-snap-gene-0.8, maker-scaffold12421-snap-gene-0.4, maker-scaffold12452-snap-gene-0.8,
maker-scaffold12508-snap-gene-0.7, maker-scaffold12536-snap-gene-0.14, maker-scaffold12627-augustus-gene-0.4, maker-scaffold12633-augustus-gene-0.8, maker-scaffold12678-snap-gene-0.9, maker-scaffold12689-snap-gene-0.6, maker-scaffold12770-snap-gene-0.7, maker-scaffold12771-augustus-gene-0.2, maker-scaffold12804-augustus-gene-0.6, maker-scaffold12905-snap-gene-0.10, maker-scaffold12914-snap-gene-0.10, maker-scaffold12914-snap-gene-0.9, maker-scaffold12923-augustus-gene-0.9, maker-scaffold12995-snap-gene-0.5, maker-scaffold13024-snap-gene-0.6, maker-scaffold13046-snap-gene-0.8, maker-scaffold13289-snap-gene-0.6, maker-scaffold13322-augustus-gene-0.2, maker-scaffold13347-snap-gene-0.3, maker-scaffold13404-augustus-gene-0.15, maker-scaffold13542-augustus-gene-0.4, maker-scaffold13544-snap-gene-0.7, maker-scaffold13770-augustus-gene-0.5, maker-scaffold13824-snap-gene-0.10, maker-scaffold13903-snap-gene-0.7,
maker-scaffold14067-snap-gene-0.7, maker-scaffold14132-snap-gene-0.7, maker-scaffold14337-snap-gene-0.5, maker-scaffold14380-snap-gene-0.7, maker-scaffold14811-augustus-gene-0.4, maker-scaffold14953-snap-gene-0.3, maker-scaffold15013-snap-gene-0.4, maker-scaffold15109-augustus-gene-0.7, maker-scaffold15196-augustus-gene-0.9, maker-scaffold15198-augustus-gene-0.3, maker-scaffold15425-augustus-gene-0.4, maker-scaffold15481-augustus-gene-0.8, maker-scaffold15525-augustus-gene-0.5, maker-scaffold15608-snap-gene-0.8, maker-scaffold15608-snap-gene-0.9, maker-scaffold15610-augustus-gene-0.5, maker-scaffold15613-snap-gene-0.6, maker-scaffold15889-augustus-gene-0.3, maker-scaffold15916-snap-gene-0.5, maker-scaffold15950-snap-gene-0.6, maker-scaffold15967-augustus-gene-0.4, maker-scaffold16154-snap-gene-0.5, maker-scaffold16419-snap-gene-0.8, maker-scaffold16537-augustus-gene-0.8, maker-scaffold16551-augustus-gene-0.3,
maker-scaffold16552-augustus-gene-0.2, maker-scaffold16728-snap-gene-0.3, maker-scaffold16935-snap-gene-0.3, maker-scaffold16983-snap-gene-0.10, maker-scaffold17120-snap-gene-0.4, maker-scaffold17204-snap-gene-0.4, maker-scaffold17397-snap-gene-0.7, maker-scaffold17403-snap-gene-0.6, maker-scaffold17662-augustus-gene-0.3, maker-scaffold17751-snap-gene-0.3, maker-scaffold17802-snap-gene-0.3, maker-scaffold17993-augustus-gene-0.5, maker-scaffold18014-snap-gene-0.5, maker-scaffold18196-snap-gene-0.6, maker-scaffold18217-augustus-gene-0.4, maker-scaffold18312-snap-gene-0.6, maker-scaffold18334-snap-gene-0.5, maker-scaffold18347-snap-gene-0.3, maker-scaffold18386-augustus-gene-0.5, maker-scaffold18475-augustus-gene-0.2, maker-scaffold18769-augustus-gene-0.4, maker-scaffold18791-snap-gene-0.2, maker-scaffold19167-snap-gene-0.4, maker-scaffold19179-snap-gene-0.5, maker-scaffold19465-snap-gene-0.2,
maker-scaffold19661-augustus-gene-0.5, maker-scaffold19724-augustus-gene-0.2, maker-scaffold19928-augustus-gene-0.2, maker-scaffold20325-snap-gene-0.3, maker-scaffold20749-augustus-gene-0.1, maker-scaffold20750-snap-gene-0.4, maker-scaffold20972-snap-gene-0.11, maker-scaffold20983-augustus-gene-0.4, maker-scaffold21058-snap-gene-0.3, maker-scaffold21657-augustus-gene-0.3, maker-scaffold21975-augustus-gene-0.1, maker-scaffold22420-augustus-gene-0.2, maker-scaffold23015-augustus-gene-0.1, maker-scaffold23268-snap-gene-0.6, maker-scaffold23384-augustus-gene-0.3, maker-scaffold23682-snap-gene-0.3, maker-scaffold23856-snap-gene-0.3, maker-scaffold24076-augustus-gene-0.2, maker-scaffold24161-augustus-gene-0.4, maker-scaffold24368-snap-gene-0.1, maker-scaffold24755-augustus-gene-0.4, maker-scaffold24826-snap-gene-0.4, maker-scaffold24997-snap-gene-0.3, maker-scaffold25410-augustus-gene-0.3, maker-scaffold26144-snap-gene-0.2,
maker-scaffold26187-augustus-gene-0.2, maker-scaffold26478-snap-gene-0.9, maker-scaffold26505-snap-gene-0.3, maker-scaffold26864-snap-gene-0.5, maker-scaffold27290-augustus-gene-0.7, maker-scaffold27364-augustus-gene-0.3, maker-scaffold27543-augustus-gene-0.2, maker-scaffold27676-snap-gene-0.3, maker-scaffold27916-snap-gene-0.6, maker-scaffold28088-augustus-gene-0.9, maker-scaffold28088-snap-gene-0.10, maker-scaffold28107-snap-gene-0.3, maker-scaffold28201-snap-gene-0.4, maker-scaffold28248-augustus-gene-0.1, maker-scaffold28286-snap-gene-0.8, maker-scaffold29682-snap-gene-0.2, maker-scaffold29725-snap-gene-0.3, maker-scaffold29790-snap-gene-0.7, maker-scaffold29846-snap-gene-0.3, maker-scaffold30125-snap-gene-0.9, maker-scaffold30172-snap-gene-0.4, maker-scaffold30699-augustus-gene-0.5, maker-scaffold30760-snap-gene-0.5, maker-scaffold31015-snap-gene-0.8, maker-scaffold31081-snap-gene-0.3,
maker-scaffold31914-snap-gene-0.3, maker-scaffold32942-snap-gene-0.6, maker-scaffold33764-augustus-gene-0.5, maker-scaffold34514-snap-gene-0.0, maker-scaffold34979-snap-gene-0.9, maker-scaffold35176-snap-gene-0.6, maker-scaffold35776-snap-gene-0.7, maker-scaffold36070-augustus-gene-0.6, maker-scaffold37132-augustus-gene-0.2, maker-scaffold38204-snap-gene-0.4, maker-scaffold38284-augustus-gene-0.6, maker-scaffold38417-snap-gene-0.3, maker-scaffold38807-augustus-gene-0.2, maker-scaffold38903-augustus-gene-0.2, maker-scaffold39884-augustus-gene-0.4, maker-scaffold39991-augustus-gene-0.5, maker-scaffold40448-snap-gene-0.5, maker-scaffold40727-augustus-gene-0.2, maker-scaffold41167-snap-gene-0.2, snap_masked-scaffold00046-abinit-gene-0.19, snap_masked-scaffold00102-abinit-gene-0.7, snap_masked-scaffold00131-abinit-gene-0.29, snap_masked-scaffold00150-abinit-gene-0.19, snap_masked-scaffold00172-abinit-gene-1.21, snap_masked-scaffold00172-abinit-gene-1.22,
snap_masked-scaffold00196-abinit-gene-1.20, snap_masked-scaffold00222-abinit-gene-1.19, snap_masked-scaffold00227-abinit-gene-0.21, snap_masked-scaffold00258-abinit-gene-0.39, snap_masked-scaffold00305-abinit-gene-1.12, snap_masked-scaffold00386-abinit-gene-0.14, snap_masked-scaffold00389-abinit-gene-0.13, snap_masked-scaffold00460-abinit-gene-0.18, snap_masked-scaffold00525-abinit-gene-1.6, snap_masked-scaffold00661-abinit-gene-0.26, snap_masked-scaffold00711-abinit-gene-0.25, snap_masked-scaffold00801-abinit-gene-0.35, snap_masked-scaffold01008-abinit-gene-0.18, snap_masked-scaffold01179-abinit-gene-0.22, snap_masked-scaffold01198-abinit-gene-0.20, snap_masked-scaffold01307-abinit-gene-0.16, snap_masked-scaffold01327-abinit-gene-0.18, snap_masked-scaffold01447-abinit-gene-0.18, snap_masked-scaffold01457-abinit-gene-0.23, snap_masked-scaffold01464-abinit-gene-0.15, snap_masked-scaffold01542-abinit-gene-0.37, snap_masked-scaffold01585-abinit-gene-0.19, snap_masked-scaffold01592-abinit-gene-0.29, snap_masked-scaffold01602-abinit-gene-0.13, snap_masked-scaffold01609-abinit-gene-0.19,
snap_masked-scaffold01614-abinit-gene-0.20, snap_masked-scaffold01751-abinit-gene-0.10, snap_masked-scaffold01802-abinit-gene-0.18, snap_masked-scaffold01858-abinit-gene-0.27, snap_masked-scaffold01953-abinit-gene-0.15, snap_masked-scaffold01965-abinit-gene-0.23, snap_masked-scaffold01968-abinit-gene-0.16, snap_masked-scaffold02010-abinit-gene-0.12, snap_masked-scaffold02086-abinit-gene-0.9, snap_masked-scaffold02087-abinit-gene-0.7, snap_masked-scaffold02104-abinit-gene-0.21, snap_masked-scaffold02167-abinit-gene-0.10, snap_masked-scaffold02185-abinit-gene-0.14, snap_masked-scaffold02187-abinit-gene-0.17, snap_masked-scaffold02216-abinit-gene-0.14, snap_masked-scaffold02245-abinit-gene-0.20, snap_masked-scaffold02299-abinit-gene-0.24, snap_masked-scaffold02317-abinit-gene-0.17, snap_masked-scaffold02329-abinit-gene-0.10, snap_masked-scaffold02395-abinit-gene-0.24, snap_masked-scaffold02395-abinit-gene-0.32, snap_masked-scaffold02550-abinit-gene-0.16, snap_masked-scaffold02567-abinit-gene-0.20, snap_masked-scaffold02570-abinit-gene-0.13, snap_masked-scaffold02594-abinit-gene-0.13,
snap_masked-scaffold02754-abinit-gene-0.17, snap_masked-scaffold03034-abinit-gene-0.6, snap_masked-scaffold03044-abinit-gene-0.16, snap_masked-scaffold03169-abinit-gene-0.20, snap_masked-scaffold03248-abinit-gene-0.4, snap_masked-scaffold03271-abinit-gene-0.12, snap_masked-scaffold03304-abinit-gene-0.20, snap_masked-scaffold03308-abinit-gene-0.21, snap_masked-scaffold03377-abinit-gene-0.17, snap_masked-scaffold03390-abinit-gene-0.20, snap_masked-scaffold03404-abinit-gene-0.13, snap_masked-scaffold03433-abinit-gene-0.14, snap_masked-scaffold03590-abinit-gene-0.26, snap_masked-scaffold03737-abinit-gene-0.7, snap_masked-scaffold03811-abinit-gene-0.10, snap_masked-scaffold03967-abinit-gene-0.16, snap_masked-scaffold04231-abinit-gene-0.21, snap_masked-scaffold04232-abinit-gene-0.9, snap_masked-scaffold04275-abinit-gene-0.5, snap_masked-scaffold04411-abinit-gene-0.9, snap_masked-scaffold04563-abinit-gene-0.3, snap_masked-scaffold04584-abinit-gene-0.6, snap_masked-scaffold04630-abinit-gene-0.10, snap_masked-scaffold04699-abinit-gene-0.9, snap_masked-scaffold04754-abinit-gene-0.6,
snap_masked-scaffold04789-abinit-gene-0.7, snap_masked-scaffold04903-abinit-gene-0.8, snap_masked-scaffold05046-abinit-gene-0.7, snap_masked-scaffold05972-abinit-gene-0.7, snap_masked-scaffold06052-abinit-gene-0.9, snap_masked-scaffold06152-abinit-gene-0.13, snap_masked-scaffold06349-abinit-gene-0.10, snap_masked-scaffold06432-abinit-gene-0.7, snap_masked-scaffold06515-abinit-gene-0.11, snap_masked-scaffold06587-abinit-gene-0.7, snap_masked-scaffold06697-abinit-gene-0.8, snap_masked-scaffold07088-abinit-gene-0.13, snap_masked-scaffold07271-abinit-gene-0.6, snap_masked-scaffold07541-abinit-gene-0.10, snap_masked-scaffold07576-abinit-gene-0.5, snap_masked-scaffold07651-abinit-gene-0.8, snap_masked-scaffold07793-abinit-gene-0.5, snap_masked-scaffold07879-abinit-gene-0.6, snap_masked-scaffold08131-abinit-gene-0.7, snap_masked-scaffold08584-abinit-gene-0.10, snap_masked-scaffold08997-abinit-gene-0.6, snap_masked-scaffold09533-abinit-gene-0.9, snap_masked-scaffold09694-abinit-gene-0.9, snap_masked-scaffold09840-abinit-gene-0.3, snap_masked-scaffold09963-abinit-gene-0.5,
snap_masked-scaffold10667-abinit-gene-0.4, snap_masked-scaffold10769-abinit-gene-0.5, snap_masked-scaffold10795-abinit-gene-0.5, snap_masked-scaffold11373-abinit-gene-0.2, snap_masked-scaffold11380-abinit-gene-0.3, snap_masked-scaffold11763-abinit-gene-0.6, snap_masked-scaffold12685-abinit-gene-0.2, snap_masked-scaffold12694-abinit-gene-0.6, snap_masked-scaffold14059-abinit-gene-0.3, snap_masked-scaffold14210-abinit-gene-0.9, snap_masked-scaffold14395-abinit-gene-0.3, snap_masked-scaffold14681-abinit-gene-0.6, snap_masked-scaffold15947-abinit-gene-0.2, snap_masked-scaffold16590-abinit-gene-0.2, snap_masked-scaffold17428-abinit-gene-0.2, snap_masked-scaffold18672-abinit-gene-0.2, snap_masked-scaffold18818-abinit-gene-0.3, snap_masked-scaffold18865-abinit-gene-0.1, snap_masked-scaffold19118-abinit-gene-0.1, snap_masked-scaffold20207-abinit-gene-0.1, snap_masked-scaffold20713-abinit-gene-0.1, snap_masked-scaffold21051-abinit-gene-0.3, snap_masked-scaffold21262-abinit-gene-0.2, snap_masked-scaffold22865-abinit-gene-0.2, snap_masked-scaffold22892-abinit-gene-0.1,
snap_masked-scaffold23433-abinit-gene-0.3, snap_masked-scaffold25142-abinit-gene-0.3, snap_masked-scaffold25243-abinit-gene-0.2, snap_masked-scaffold25394-abinit-gene-0.4, snap_masked-scaffold27242-abinit-gene-0.1, snap_masked-scaffold27637-abinit-gene-0.1, snap_masked-scaffold27663-abinit-gene-0.1, snap_masked-scaffold28814-abinit-gene-0.7, snap_masked-scaffold29135-abinit-gene-0.1, snap_masked-scaffold29654-abinit-gene-0.4, snap_masked-scaffold29725-abinit-gene-0.1, snap_masked-scaffold29875-abinit-gene-0.5, snap_masked-scaffold30390-abinit-gene-0.0, snap_masked-scaffold31061-abinit-gene-0.2, snap_masked-scaffold31522-abinit-gene-0.3, snap_masked-scaffold31522-abinit-gene-0.6, snap_masked-scaffold32099-abinit-gene-0.1, snap_masked-scaffold32290-abinit-gene-0.1, snap_masked-scaffold32362-abinit-gene-0.5, snap_masked-scaffold33033-abinit-gene-0.2, snap_masked-scaffold33361-abinit-gene-0.4, snap_masked-scaffold34100-abinit-gene-0.3, snap_masked-scaffold34484-abinit-gene-0.6, snap_masked-scaffold35224-abinit-gene-0.2, snap_masked-scaffold35378-abinit-gene-0.3,
snap_masked-scaffold36134-abinit-gene-0.5, snap_masked-scaffold36251-abinit-gene-0.2, snap_masked-scaffold36395-abinit-gene-0.5, snap_masked-scaffold36491-abinit-gene-0.2, snap_masked-scaffold36678-abinit-gene-0.2, snap_masked-scaffold36678-abinit-gene-0.4, snap_masked-scaffold36805-abinit-gene-0.2, snap_masked-scaffold36931-abinit-gene-0.3, snap_masked-scaffold36972-abinit-gene-0.1, snap_masked-scaffold37524-abinit-gene-0.3, snap_masked-scaffold37550-abinit-gene-0.4, snap_masked-scaffold38216-abinit-gene-0.2, snap_masked-scaffold39397-abinit-gene-0.2, snap_masked-scaffold39435-abinit-gene-0.2, snap_masked-scaffold39435-abinit-gene-0.3, snap_masked-scaffold39770-abinit-gene-0.5, snap_masked-scaffold40299-abinit-gene-0.2, snap_masked-scaffold40411-abinit-gene-0.1, snap_masked-scaffold40967-abinit-gene-0.3, snap_masked-scaffold41034-abinit-gene-0.3, snap_masked-scaffold41153-abinit-gene-0.1, snap_masked-scaffold41153-abinit-gene-0.2
